Organism: Chondrus crispus
Source: MapMan bin assignment (Mercator4 X4, Ensembl Plants 39)

Pyrophosphorylase (1):
CHC_T00009182001

MapMan bin: Carbohydrate metabolism > nucleotide sugar biosynthesis > GDP-D-mannose synthesis
Identifier: 3.8.1
Parent bin: Carbohydrate metabolism > nucleotide sugar biosynthesis
Child terms with annotated genes: Carbohydrate metabolism > nucleotide sugar biosynthesis > GDP-D-mannose synthesis > GDP-D-mannose pyrophosphorylase (1)
